RNA degradation - Methylotenera mobilis
KEGG pathway mmb03018
Organism: Methylotenera mobilis (Prokaryotes > Bacteria > Betaproteobacteria > Methylotenera)
Genes are placed on KEGG's reference pathway by orthology. The organism may not use every step.
Class: Genetic Information Processing > Folding, sorting and degradation

Genes
Mmol_0614: NUDIX hydrolase [K08311; EC 3.6.1.-]
Mmol_0821: ribonuclease, Rne/Rng family [K08300; EC 3.1.26.12]
Mmol_1550: enolase [K01689; EC 4.2.1.11]
Mmol_0215: 3' exoribonuclease [K00962; EC 2.7.7.8]
Mmol_1279: DEAD/DEAH box helicase domain protein [K11927; EC 5.6.2.7]
Mmol_1643: DEAD/DEAH box helicase domain protein [K11927; EC 5.6.2.7]
Mmol_1042: ribonuclease R [K12573; EC 3.1.13.1]
Mmol_0954: ATP-dependent DNA helicase RecQ [K03654; EC 5.6.2.4]
Mmol_2028: transcription termination factor Rho [K03628]
Mmol_1738: chaperone protein DnaK [K04043]
Mmol_0428: chaperonin GroEL [K04077; EC 5.6.1.7]
Mmol_0890: RNA chaperone Hfq [K03666]
Mmol_1625: Polyphosphate kinase [K00937; EC 2.7.4.1]
Mmol_1013: protein of unknown function DUF344 [K22468; EC 2.7.4.34]
Mmol_1883: poly(A) polymerase [K00970; EC 2.7.7.19]
